Polypeptide chain elongation in Thalassoglobus polymorphus

Class: Protein biosynthesis. Proteins placed by automatic annotation (unreviewed entries).

Other members. Genes: efp (Mal48_34980, A0A517QRJ4)
